1-deoxy-D-xylulose 5-phosphate biosynthesis in Pontibacter lucknowensis

Class: Metabolic intermediate biosynthesis. Proteins placed by automatic annotation (unreviewed entries).

Sub-pathway: 1-deoxy-D-xylulose 5-phosphate from D-glyceraldehyde 3-phosphate and pyruvate
Step 1 of 1: 1-deoxy-D-xylulose-5-phosphate synthase (EC 2.2.1.7). Genes: dxs (SAMN05421545_0611, A0A1N6U0U8)
  D-glyceraldehyde 3-phosphate + pyruvate + H(+) = 1-deoxy-D-xylulose 5-phosphate + CO2 [RHEA:12605]
